Citrate cycle (TCA cycle) - Francisella persica
KEGG pathway fper00020
Organism: Francisella persica (Prokaryotes > Bacteria > other Gammaproteobacteria > Francisella)
Derived from the reference map by orthology, which does not show that the pathway is active here.
Class: Metabolism > Carbohydrate metabolism

The citrate cycle (TCA cycle, Krebs cycle) is an important aerobic pathway for the final steps of the oxidation of carbohydrates and fatty acids. The cycle starts with acetyl-CoA, the activated form of acetate, derived from glycolysis and pyruvate oxidation for carbohydrates and from beta oxidation of fatty acids. The two-carbon acetyl group in acetyl-CoA is transferred to the four-carbon compound of oxaloacetate to form the six-carbon compound of citrate. In a series of reactions two carbons in citrate are oxidized to CO2 and the reaction pathway supplies NADH for use in the oxidative phosphorylation and other metabolic processes. The pathway also supplies important precursor metabolites including 2-oxoglutarate. At the end of the cycle the remaining four-carbon part is transformed back to oxaloacetate. According to the genome sequence data, many organisms seem to lack genes for the full cycle, but contain genes for specific segments.

Citrate cycle (TCA cycle, Krebs cycle) (module M00009, complete in this genome):
1. Acetyl-CoA + Oxaloacetate <=> Citrate. Citrate + CoA <=> Acetyl-CoA + H2O + Oxaloacetate (R00351, EC 2.3.3.1). Catalysed by citrate synthase: gltA (ACH24_06705).
2. Citrate <=> Isocitrate. Citrate <=> cis-Aconitate + H2O (R01325, EC 4.2.1.3). Catalysed by aconitate hydratase: ACH24_00010. Then: Isocitrate <=> cis-Aconitate + H2O (R01900, EC 4.2.1.3). Catalysed by aconitate hydratase: ACH24_00010. Alternatively: Citrate <=> Isocitrate (R01324, EC 4.2.1.3). Catalysed by aconitate hydratase: ACH24_00010.
3. Isocitrate => 2-Oxoglutarate. Isocitrate + NADP+ <=> Oxalosuccinate + NADPH + H+ (R01899, EC 1.1.1.42). Catalysed by isocitrate dehydrogenase: ACH24_00740. Then: Oxalosuccinate <=> 2-Oxoglutarate + CO2 (R00268, EC 1.1.1.42). Catalysed by isocitrate dehydrogenase: ACH24_00740. Alternatively: Isocitrate + NADP+ <=> 2-Oxoglutarate + CO2 + NADPH + H+ (R00267, EC 1.1.1.42). Catalysed by isocitrate dehydrogenase: ACH24_00740.
4. 2-Oxoglutarate + Enzyme N6-(lipoyl)lysine => [Dihydrolipoyllysine-residue succinyltransferase] S-succinyldihydrolipoyllysine. 2-Oxoglutarate + Thiamin diphosphate <=> 3-Carboxy-1-hydroxypropyl-ThPP + CO2 (R00621, EC 1.2.4.2). Catalysed by 2-oxoglutarate dehydrogenase E1 component: ACH24_06730. Then: 3-Carboxy-1-hydroxypropyl-ThPP + Enzyme N6-(lipoyl)lysine <=> [Dihydrolipoyllysine-residue succinyltransferase] S-succinyldihydrolipoyllysine + Thiamin diphosphate (R03316, EC 1.2.4.2). Catalysed by 2-oxoglutarate dehydrogenase E1 component: ACH24_06730. Alternatively: 2-Oxoglutarate + Enzyme N6-(lipoyl)lysine <=> [Dihydrolipoyllysine-residue succinyltransferase] S-succinyldihydrolipoyllysine + CO2 (R01700, EC 1.2.4.2). Catalysed by 2-oxoglutarate dehydrogenase E1 component: ACH24_06730.
5. [Dihydrolipoyllysine-residue succinyltransferase] S-succinyldihydrolipoyllysine <=> Succinyl-CoA + Enzyme N6-(dihydrolipoyl)lysine. Succinyl-CoA + Enzyme N6-(dihydrolipoyl)lysine <=> CoA + [Dihydrolipoyllysine-residue succinyltransferase] S-succinyldihydrolipoyllysine (R02570, EC 2.3.1.61). Catalysed by 2-oxoglutarate dehydrogenase E2 component (dihydrolipoamide succinyltransferase): ACH24_06735.
6. Enzyme N6-(dihydrolipoyl)lysine <=> Enzyme N6-(lipoyl)lysine. Enzyme N6-(dihydrolipoyl)lysine + NAD+ <=> Enzyme N6-(lipoyl)lysine + NADH + H+ (R07618, EC 1.8.1.4). Catalysed by dihydrolipoyl dehydrogenase: ACH24_00555.
7. Succinyl-CoA <=> Succinate. ATP + Succinate + CoA <=> ADP + Orthophosphate + Succinyl-CoA (R00405, EC 6.2.1.5). Catalysed by succinyl-CoA synthetase alpha subunit: ACH24_01835; succinyl-CoA synthetase beta subunit: sucC (ACH24_01840).
8. Succinate <=> Fumarate. Quinone + Succinate <=> Hydroquinone + Fumarate (R02164, EC 1.3.5.1). Catalysed by succinate dehydrogenase flavoprotein subunit: sdhA (ACH24_06720); succinate dehydrogenase iron-sulfur subunit: sdhB (ACH24_06725); succinate dehydrogenase cytochrome b subunit: ACH24_06710; succinate dehydrogenase membrane anchor subunit: ACH24_06715.
9. Fumarate <=> (S)-Malate. (S)-Malate <=> Fumarate + H2O (R01082, EC 4.2.1.2). Catalysed by fumarate hydratase, class I: ACH24_04955; fumarate hydratase, class II: fumC (ACH24_05425).
10. (S)-Malate <=> Oxaloacetate. (S)-Malate + NAD+ <=> Oxaloacetate + NADH + H+ (R00342, EC 1.1.1.37). Catalysed by malate dehydrogenase: ACH24_02640.

Pyruvate oxidation, pyruvate => acetyl-CoA (module M00307, complete in this genome):
1. Pyruvate + Thiamin diphosphate => 2-(alpha-Hydroxyethyl)thiamine diphosphate. Pyruvate + Thiamin diphosphate <=> 2-(alpha-Hydroxyethyl)thiamine diphosphate + CO2 (R00014, EC 1.2.4.1). Catalysed by pyruvate dehydrogenase E1 component: aceE (ACH24_00545).
2. 2-(alpha-Hydroxyethyl)thiamine diphosphate + Enzyme N6-(lipoyl)lysine <=> [Dihydrolipoyllysine-residue acetyltransferase] S-acetyldihydrolipoyllysine + Thiamin diphosphate (R03270, EC 1.2.4.1). Catalysed by pyruvate dehydrogenase E1 component: aceE.
3. [Dihydrolipoyllysine-residue acetyltransferase] S-acetyldihydrolipoyllysine <=> Acetyl-CoA + Enzyme N6-(dihydrolipoyl)lysine. Acetyl-CoA + Enzyme N6-(dihydrolipoyl)lysine <=> CoA + [Dihydrolipoyllysine-residue acetyltransferase] S-acetyldihydrolipoyllysine (R02569, EC 2.3.1.12). Catalysed by pyruvate dehydrogenase E2 component (dihydrolipoyllysine-residue acetyltransferase): aceF (ACH24_00550).
- Alternative to steps 1-3: Pyruvate => Acetyl-CoA. Pyruvate + CoA + NAD+ <=> Acetyl-CoA + CO2 + NADH + H+ (R00209, EC 1.2.1.104). Catalysed by pyruvate dehydrogenase E1 component: aceE; dihydrolipoyl dehydrogenase: ACH24_00555; pyruvate dehydrogenase E2 component (dihydrolipoyllysine-residue acetyltransferase): aceF.
4. Enzyme N6-(dihydrolipoyl)lysine <=> Enzyme N6-(lipoyl)lysine. Reaction R07618 (ACH24_00555), as in step 6 of module M00009.

Further reactions:
- Oxaloacetate => Phosphoenolpyruvate. ATP + Oxaloacetate <=> ADP + Phosphoenolpyruvate + CO2 (R00341, EC 4.1.1.49). Catalysed by phosphoenolpyruvate carboxykinase (ATP): ACH24_01625.

Compounds on the reference map, across all species:
Pyruvate; Acetyl-CoA; 2-Oxoglutarate; Oxaloacetate; Succinate; Thiamin diphosphate; Phosphoenolpyruvate; Succinyl-CoA; Fumarate; (S)-Malate; Citrate; Isocitrate; cis-Aconitate; 2-(alpha-Hydroxyethyl)thiamine diphosphate; Oxalosuccinate; 3-Carboxy-1-hydroxypropyl-ThPP; Enzyme N6-(lipoyl)lysine; Enzyme N6-(dihydrolipoyl)lysine; [Dihydrolipoyllysine-residue succinyltransferase] S-succinyldihydrolipoyllysine; [Dihydrolipoyllysine-residue acetyltransferase] S-acetyldihydrolipoyllysine

Modules complete in this genome:
- Citrate cycle, first carbon oxidation, oxaloacetate => 2-oxoglutarate (M00010)
- Citrate cycle, second carbon oxidation, 2-oxoglutarate => oxaloacetate (M00011)
- Gluconeogenesis, oxaloacetate => fructose-6P (M00003)
- Citrate cycle (TCA cycle, Krebs cycle) (M00009)
- Pyruvate oxidation, pyruvate => acetyl-CoA (M00307)

Related pathways:
- Glycolysis / Gluconeogenesis; Fatty acid biosynthesis; Oxidative phosphorylation; Arginine biosynthesis; Alanine, aspartate and glutamate metabolism; Valine, leucine and isoleucine degradation; Tyrosine metabolism; D-Amino acid metabolism; Glyoxylate and dicarboxylate metabolism
